EMBL GEMs Zymobacter palmae DSM 10491: Cysteine Metabolism
Organism: Zymobacter palmae DSM 10491
12 reactions and 21 genes.
The model file names no subsystems; reactions are grouped by the subsystem or pathway that their identifiers have in BiGG, VMH, KEGG or MetaCyc, so a group may be only a fragment of its pathway.

reaction | equation | compartment | EC | gene rule | PMID
AMPTASECG: Alanyl aminopeptidase (cys-gly) | Cys-Gly + H2O -> L-Cysteine + Glycine | cytosol | 3.4.13.18 | WP_027704955.1 or WP_027705749.1 or WP_027706357.1 or WP_038279654.1 | -
CYSDS: Cysteine Desulfhydrase | L-Cysteine + H2O -> Hydrogen sulfide + Ammonium + Pyruvate | cytosol | 4.4.1.8 | WP_084261725.1 | -
CYSS: Cysteine synthase | O-Acetyl-L-serine + Hydrogen sulfide -> Acetate + L-Cysteine + H+ | cytosol | 2.5.1.65 | WP_027705089.1 | -
CYSDSF: Cysteine desulfurase | L-Cysteine -> L-Alanine + Sulfur | cytosol | - | WP_027706357.1 | -
SADT2: Sulfate adenyltransferase | ATP + GTP + H2O + Sulfate -> Adenosine 5'-phosphosulfate + GDP + Phosphate + Diphosphate | cytosol | 2.7.7.4 | WP_027704510.1 or (WP_027704708.1 and WP_027704709.1) | -
ADSK: Adenylyl-sulfate kinase | Adenosine 5'-phosphosulfate + ATP -> ADP + H+ + 3'-Phosphoadenylyl sulfate | cytosol | 2.7.1.25 | WP_027704710.1 or WP_051524181.1 | -
PAPSR: Phosphoadenylyl-sulfate reductase (thioredoxin) | 3'-Phosphoadenylyl sulfate + Reduced thioredoxin -> 2 H+ + Adenosine 3',5'-bisphosphate + Sulfite + Oxidized thioredoxin | cytosol | 1.8.4.8 | WP_027704706.1 or WP_027705096.1 or (WP_027704706.1 and WP_027705096.1) | -
BPNT: 3',5'-bisphosphate nucleotidase | H2O + Adenosine 3',5'-bisphosphate -> AMP + Phosphate | cytosol | 3.1.3.7 | - | -
SULR: Sulfite reductase  NADPH2 | 5 H+ + 3 NADPH + Sulfite -> 3 H2O + Hydrogen sulfide + 3 NADP+ | cytosol | 1.8.1.2 | WP_027705371.1 or (WP_027704705.1 and WP_038277764.1) | -
PAPSR2: Phosphoadenylyl-sulfate reductase (glutaredoxin) | Glutaredoxin (reduced) + 3'-Phosphoadenylyl sulfate -> Glutaredoxin (oxidized) + 2 H+ + Adenosine 3',5'-bisphosphate + Sulfite | cytosol | 1.8.4.8 | WP_027704706.1 or WP_027706065.1 or (WP_027704328.1 and WP_027704706.1) or (WP_027704706.1 and WP_027706065.1) | -
SERAT: Serine O-acetyltransferase | Acetyl-CoA + L-Serine <-> O-Acetyl-L-serine + CoA | cytosol | 2.3.1.30 | WP_027704818.1 or WP_051524209.1 | -
SLCYSS: O-acetyl-L-serine sulfhydrylase | O-Acetyl-L-serine + Thiosulfate -> Acetate + S-Sulfo-L-cysteine | cytosol | 2.5.1.47 | WP_027705523.1 | -

Genes: WP_027704710.1, WP_051524181.1, WP_027704955.1, WP_027705749.1, WP_027706357.1, WP_038279654.1, WP_084261725.1, WP_027705089.1, WP_027704706.1, WP_027705096.1, WP_027706065.1, WP_027704328.1, WP_027704510.1, WP_027704708.1, WP_027704709.1, WP_027704818.1, WP_051524209.1, WP_027705523.1, WP_027705371.1, WP_027704705.1, WP_038277764.1